One subsystem of AGORA2 Mobilicoccus massiliensis DSM 29065, a genome-scale metabolic model of Mobilicoccus massiliensis DSM 29065, version 2.01: 13 reactions and 13 genes.
Reactions are grouped by the subsystem they have in other AGORA2 strains.

- N6-(1,2-Dicarboxyethyl)-AMP <=> AMP + Fumarate in the cytoplasm. adenylsuccinate lyase (EC 4.3.2.2), encoded by BN1197_RS06055 or BN1197_RS06055. Rhea 16856; KEGG R01083; MetaNetX MNXR95493.
- (S)-2-[5-Amino-1-(5-phospho-D-ribosyl)imidazole-4-carboxamido]succinate <=> 5-Amino-1-(5-Phospho-D-ribosyl)imidazole-4-carboxamide + Fumarate in the cytoplasm. adenylosuccinate lyase (EC 4.3.2.2), encoded by BN1197_RS06055. MetaNetX MNXR95494.
- 10-Formyltetrahydrofolate + 5-Amino-1-(5-Phospho-D-ribosyl)imidazole-4-carboxamide <=> 5-Formamido-1-(5-phospho-D-ribosyl)imidazole-4-carboxamide + 5,6,7,8-Tetrahydrofolate in the cytoplasm. Phosphoribosylaminoimidazolecarboxamide Formyltransferase (EC 2.1.2.3), encoded by BN1197_RS06285. Rhea 22195; KEGG R04560; MetaNetX MNXR95639.
- H2O + IMP <=> 5-Formamido-1-(5-phospho-D-ribosyl)imidazole-4-carboxamide in the cytoplasm. IMP Cyclohydrolase (EC 2.1.2.3, 3.5.4.10), encoded by BN1197_RS06285. Rhea 18448; KEGG R01127; MetaNetX MNXR100783.
- 5-Amino-4-imidazolecarboxyamide + 5-Phospho-alpha-D-ribose 1-diphosphate => 5-Amino-1-(5-Phospho-D-ribosyl)imidazole-4-carboxamide + H+ + Diphosphate in the cytoplasm. 1-(5-Phosphoribosyl)-5-amino-4-imidazolecarboxamide:pyrophosphate phosphoribosyltransferase, encoded by BN1197_RS14270.
- 5-amino-1-(5-phospho-D-ribosyl)imidazole-4-carboxylate <=> 5-phosphoribosyl-5-carboxyaminoimidazole in the cytoplasm. phosphoribosylaminoimidazole carboxylase (mutase rxn) (EC 5.4.99.18), encoded by BN1197_RS01135.
- L-glutamine + H2O + 5-Phospho-alpha-D-ribose 1-diphosphate => L-glutamate + Diphosphate + 5-Phospho-beta-D-ribosylamine in the cytoplasm. Glutamine Phosphoribosyldiphosphate Amidotransferase (EC 2.4.2.14), encoded by BN1197_RS07440. Rhea 14908; KEGG R01072; MetaNetX MNXR100287.
- ATP + Glycine + 5-Phospho-beta-D-ribosylamine => ADP + N1-(5-Phospho-D-ribosyl)glycinamide + H+ + phosphate in the cytoplasm. phosphoribosylglycinamide synthetase (EC 6.3.4.13), encoded by BN1197_RS07470. MetaNetX MNXR69784.
- 10-Formyltetrahydrofolate + N1-(5-Phospho-D-ribosyl)glycinamide => N2-Formyl-N1-(5-phospho-D-ribosyl)glycinamide + H+ + 5,6,7,8-Tetrahydrofolate in the cytoplasm. phosphoribosylglycinamide formyltransferase, irreversible (EC 2.1.2.2), encoded by BN1197_RS06290 or BN1197_RS14435. MetaNetX MNXR2551.
- ATP + N2-Formyl-N1-(5-phospho-D-ribosyl)glycinamide + L-glutamine + H2O => ADP + 2-(Formamido)-N1-(5-phospho-D-ribosyl)acetamidine + L-glutamate + H+ + phosphate in the cytoplasm. Phosphoribosylformylglycinamidine Synthase (EC 6.3.5.3), encoded by BN1197_RS07460 and BN1197_RS06435 and BN1197_RS06435. MetaNetX MNXR103165.
- ATP + 2-(Formamido)-N1-(5-phospho-D-ribosyl)acetamidine => ADP + 5-amino-1-(5-phospho-D-ribosyl)imidazole + 2 H+ + phosphate in the cytoplasm. phosphoribosylaminoimidazole synthase (EC 6.3.3.1), encoded by BN1197_RS07435. MetaNetX MNXR103157.
- 5-amino-1-(5-phospho-D-ribosyl)imidazole + ATP + Bicarbonate => 5-phosphoribosyl-5-carboxyaminoimidazole + ADP + H+ + phosphate in the cytoplasm. phosphoribosylaminoimidazole carboxylase (EC 6.3.4.18), encoded by BN1197_RS01130.
- 5-amino-1-(5-phospho-D-ribosyl)imidazole-4-carboxylate + L-aspartate + ATP => (S)-2-[5-Amino-1-(5-phospho-D-ribosyl)imidazole-4-carboxamido]succinate + ADP + H+ + phosphate in the cytoplasm. phosphoribosylaminoimidazolesuccinocarboxamide synthase (EC 6.3.2.6), encoded by BN1197_RS07465. MetaNetX MNXR103158.

Subsystem: Purine synthesis